(R)-pantothenate biosynthesis in Prosthecobacter dejongeii

Class: Cofactor biosynthesis. Proteins placed by automatic annotation (unreviewed entries).

Sub-pathway: (R)-pantoate from 3-methyl-2-oxobutanoate
Step 1 of 2: 3-methyl-2-oxobutanoate hydroxymethyltransferase (EC 2.1.2.11). Genes: panB (HNQ64_000139, A0A7W7YGQ5)
  (6R)-5,10-methylene-5,6,7,8-tetrahydrofolate + 3-methyl-2-oxobutanoate + H2O = 2-dehydropantoate + (6S)-5,6,7,8-tetrahydrofolate [RHEA:11824]
Step 2 of 2: 2-dehydropantoate 2-reductase (EC 1.1.1.169). Genes: HNQ64_001237 (A0A7W8DPB8)
  (R)-pantoate + NADP(+) = 2-dehydropantoate + NADPH + H(+) [RHEA:16233]

Sub-pathway: (R)-pantothenate from (R)-pantoate and beta-alanine
Step 1 of 1: pantoate--beta-alanine ligase (AMP-forming) (EC 6.3.2.1). Genes: panC (HNQ64_000752, A0A7W7YHX2)
  (R)-pantoate + beta-alanine + ATP = (R)-pantothenate + AMP + diphosphate + H(+) [RHEA:10912]
